gluconeogenesis III

Organism: Brassica rapa FPsc
Source: Brapa_FPscCyc table of 20180702 (computationally predicted pathway/genome database)

Identifier: PWY66-399
Pathway class: Gluconeogenesis
Linked pathways: pyruvate -> L-alanine + 2-oxoglutarate <=> pyruvate + L-glutamate -> (S)-lactate + NAD+ <=> pyruvate + NADH + H+; D-glucopyranose 6-phosphate -> glycogen biosynthesis
Expected taxonomic range: Metazoa
Evidence in the reference record: experimental
References: PMID 11544610, 10448530

Summary (from the reference record of this pathway):
General Background

Blood glucose levels in mammals are maintained during fasting by utilization of liver glycogen stores. When this reserve is depleted, glucose must be generated from non-sugar carbon substrates in the process known as gluconeogenesis. Most of the reactions in the process are the exact reversal of glycolysis reactions. However, the three reactions of glycolysis catalyzed by glucokinase/hexokinase, phosphofructokinase and pyruvate kinase that occur with a free energy change are circumvented during gluconeogenesis by using different enzymes.

Gluconeogenesis in mammals is perfomed primarily in the liver and to a lesser extent in the kidney cortex and intestine. The pathway is considered to start with pyruvate. The liver utilizes mainly lactate (EC 1.1.1.27) and alanine (EC 2.6.1.2) as the pyruvate source [PMID 458501]. Glycerol can also function as a gluconeogenic precursor, entering the pathway at the level of dihydroxyacetone phosphate (EC 2.7.1.30 and EC 1.1.1.8).

Lactate is formed in skeletal muscle cells during anaerobic glycolysis [PMID 14960150]. It is converted to pyruvate by lactate dehydrogenase. The conversion of glucose to lactate and back to glucose is referred to as the Cori cycle [PMID 5355347, 10484349].

In humans, gluconeogenesis occurs during periods of fasting or rigorous exercise. As carbohydrates are limited under these circumstances, it is often associated with ketosis. Hepatic gluconeogenesis is tightly regulated by the opposing actions of insulin and glucagon [PMID 19450513].

About this Pathway

In mammals gluconeogenesis is initiated in the mitochondria with the carboxylation of pyruvate to form oxaloacetate. This reaction is catalyzed by pyruvate carboxylase and requires 1 molecule of ATP [PMID 13840551]. The enzyme is stimulated by high levels of acetyl coA produced by β oxidation of fatty acids and inhibited by high levels of ADP [PMID 9597748].

Most of the remaining steps of gluconeogenesis occur in the cytosol. Since oxaloacetate cannot leave the mitochondria, two enzymes, mitochondrial malate dehydrogenase and cytosolic malate dehydrogenase, form part of a shuttle to transport oxaloacetate from the mitochondria to the cytosol. Oxaloacetate is first reduced to malate in an NADH-dependent reaction catalyzed by mitochondrial malate dehydrogenase. Malate is transported into the cytosol and oxidized back to oxaloacetate by cytosolic malate dehydrogenase [PMID 6849808].

The cytosolic phosphoenolpyruvate decarboxylase decarboxylates and phosphorylates oxaloacetate to form phosphoenolpyruvate at the expense of 1 mole of GTP [PMID 6304730]. The next steps are akin to reverse glycolysis, with the exception of the rate limiting step of gluconeogenesis, the conversion of fructose-1,6-bisphosphate to fructose-6-phosphate, which is catalyzed by the gluconeogenic enzyme fructose-1,6-bisphosphatase [PMID 8387495].

The final step of gluconeogenesis occurs in the lumen of the endoplasmic reticulum, where glucose-6-phosphate is hydrolyzed to glucose by glucose-6-phosphatase [PMID 12093795]. Glucose transporters in the endoplasmic reticulum membrane then shuttle glucose into the cytoplasm [PMID 8211187]. Since many tissues (for example, skeletal muscle) lack glucose-6-phosphatase, in these tissues gluconeogenesis is utilized for the synthesis of glycogen rather than free glucose.

Reaction steps:
1. pyruvate + hydrogen carbonate + ATP => H+ + oxaloacetate + ADP + phosphate (EC 6.4.1.1; PYRUVATE-CARBOXYLASE-RXN)
   enzyme: pyruvate carboxylase, encoded by Brara.I03855
2. (S)-malate + NAD+ <=> oxaloacetate + NADH + H+ (EC 1.1.1.37; MALATE-DEH-RXN)
   enzyme: malate dehydrogenase, encoded by Brara.B00322, Brara.D01361, Brara.E01474, Brara.F00129, Brara.F01748, Brara.F01962, Brara.H00143, Brara.H03050, Brara.I01782, Brara.J00254, Brara.J01098, Brara.J02369
3. oxaloacetate + GTP <=> CO2 + phosphoenolpyruvate + GDP (EC 4.1.1.32; 4.1.1.32-RXN)
   enzyme: phosphoenolpyruvate carboxykinase (GTP), encoded by Brara.A00111, Brara.B00726, Brara.B03966, Brara.F02437, Brara.K01242
4. phosphoenolpyruvate + H2O <=> 2-phospho-D-glycerate (EC 4.2.1.11; 2PGADEHYDRAT-RXN)
   enzyme: enolase, encoded by Brara.C01835, Brara.D02228, Brara.E00832, Brara.E01206, Brara.E01345, Brara.G03213, Brara.I03593
5. 2-phospho-D-glycerate <=> 3-phospho-D-glycerate (EC 5.4.2.11; RXN-15513)
   enzyme: phosphoglycerate mutase, encoded by Brara.H02797, Brara.G03552, Brara.G01048, Brara.B03251, Brara.B02300
6. 3-phospho-D-glycerate + ATP <=> 3-phospho-D-glyceroyl phosphate + ADP (EC 2.7.2.3; PHOSGLYPHOS-RXN)
   enzyme: phosphoglycerate kinase, encoded by Brara.A03317, Brara.B02375, Brara.B02376, Brara.C03433, Brara.E02825, Brara.G02075, Brara.G03672
7. H+ + 3-phospho-D-glyceroyl phosphate + NADH <=> D-glyceraldehyde 3-phosphate + phosphate + NAD+ (EC 1.2.1.12; GAPOXNPHOSPHN-RXN)
   enzyme: glyceraldehyde-3-phosphate dehydrogenase, encoded by Brara.A03779, Brara.B02372, Brara.C03042, Brara.E03464, Brara.F00897, Brara.F01129, Brara.G02076, Brara.H02604, Brara.I05055, Brara.K00208, Brara.K01550
8. D-glyceraldehyde 3-phosphate <=> glycerone phosphate (EC 5.3.1.1; TRIOSEPISOMERIZATION-RXN)
   enzyme: triose-phosphate isomerase, encoded by Brara.D00397, Brara.D00398, Brara.D01251, Brara.G01664, Brara.I04662
9. glycerone phosphate + D-glyceraldehyde 3-phosphate <=> β-D-fructofuranose 1,6-bisphosphate (EC 4.1.2.13; F16ALDOLASE-RXN)
   enzyme: fructose-bisphosphate aldolase, encoded by Brara.A00021, Brara.A01641, Brara.B03018, Brara.D00562, Brara.D01260, Brara.D02224, Brara.D02225, Brara.F03889, Brara.G01564, Brara.H01833, Brara.I03592, Brara.I04650, Brara.J02806
   follows step 7
10. β-D-fructofuranose 1,6-bisphosphate + H2O => β-D-fructofuranose 6-phosphate + phosphate (EC 3.1.3.11; F16BDEPHOS-RXN; location: periplasm (sensu Gram-negative Bacteria), cytosol)
   enzyme: fructose-1,6-bisphosphatase, encoded by Brara.D00490, Brara.D00739, Brara.E01083, Brara.F02317, Brara.G01075, Brara.H00472, Brara.I03677
11. β-D-fructofuranose 6-phosphate <=> α-D-glucose 6-phosphate (EC 5.3.1.9; PGLUCISOM-RXN)
   enzyme: glucose-6-phosphate isomerase, encoded by Brara.A01467, Brara.I01748, Brara.K01490
12. D-glucopyranose 6-phosphate + H2O => D-glucopyranose + phosphate (EC 3.1.3.58, 3.1.3.9; RXN66-526; location: periplasm (sensu Gram-negative Bacteria))
   enzyme: glucose-6-phosphate phosphatase, encoded by Brara.C01967, Brara.D02358, Brara.E02973, Brara.F01676, Brara.H00671, Brara.I02310
   enzyme: sugar-terminal-phosphatase, encoded by Brara.D01569

Genes (83): Brara.I03855, Brara.B00322, Brara.D01361, Brara.E01474, Brara.F00129, Brara.F01748, Brara.F01962, Brara.H00143, Brara.H03050, Brara.I01782, Brara.J00254, Brara.J01098, Brara.J02369, Brara.A00111, Brara.B00726, Brara.B03966, Brara.F02437, Brara.K01242, Brara.C01835, Brara.D02228, Brara.E00832, Brara.E01206, Brara.E01345, Brara.G03213, Brara.I03593, Brara.H02797, Brara.G03552, Brara.G01048, Brara.B03251, Brara.B02300, Brara.A03317, Brara.B02375, Brara.B02376, Brara.C03433, Brara.E02825, Brara.G02075, Brara.G03672, Brara.A03779, Brara.B02372, Brara.C03042, Brara.E03464, Brara.F00897, Brara.F01129, Brara.G02076, Brara.H02604, Brara.I05055, Brara.K00208, Brara.K01550, Brara.D00397, Brara.D00398, Brara.D01251, Brara.G01664, Brara.I04662, Brara.A00021, Brara.A01641, Brara.B03018, Brara.D00562, Brara.D01260, Brara.D02224, Brara.D02225, Brara.F03889, Brara.G01564, Brara.H01833, Brara.I03592, Brara.I04650, Brara.J02806, Brara.D00490, Brara.D00739, Brara.E01083, Brara.F02317, Brara.G01075, Brara.H00472, Brara.I03677, Brara.A01467, Brara.I01748, Brara.K01490, Brara.C01967, Brara.D02358, Brara.E02973, Brara.F01676, Brara.H00671, Brara.I02310, Brara.D01569
